GMP biosynthesis in Desulfovibrio porci

Class: Purine metabolism. Proteins placed by automatic annotation (unreviewed entries).

Sub-pathway: GMP from XMP (L-Gln route)
Step 1 of 1: GMP synthase (glutamine-hydrolyzing) (EC 6.3.5.2). Genes: guaA (FYJ44_01905, A0A6L5XI80)
  XMP + L-glutamine + ATP + H2O = GMP + L-glutamate + AMP + diphosphate + 2 H(+) [RHEA:11680]
